NAD biosynthesis in Brooklawnia sp. SH051

Genome GCF_030297015.1 (Actinomycetota); 7 of 9 orthologous groups present.

- NadB, Aspartate oxidase (COG0029; EC 1.4.3.16): QUE25_RS09535 (WP_286264404.1, 544 aa)
- NadA, Quinolinate synthase (COG0379; EC 2.5.1.72): QUE25_RS09540 (WP_286264406.1, 349 aa)
- NadC, Nicotinate-nucleotide pyrophosphorylase (COG0157; EC 2.4.2.19): QUE25_RS09530 (WP_286264402.1, 298 aa)
- PncB, Nicotinate phosphoribosyltransferase (COG1488; EC 6.3.4.21): QUE25_RS11705 (WP_286265178.1, 451 aa)
- NadD, Nicotinate mononucleotide adenylyltransferase (COG1057; EC 2.7.7.18): QUE25_RS12455 (WP_286265481.1, 235 aa)
- NadE, NAD+ synthase (COG0171; EC 6.3.1.5): QUE25_RS06360 (WP_286268300.1, 688 aa)
- PncC, Nicotinamide mononucleotide deamidase (COG1546; EC 3.5.1.42): QUE25_RS13200 (WP_286268570.1, 170 aa)
Not found in this genome: NadR (COG1056), NadR3 (COG3172)
